A KEGG organism pathway
Organism: Streptomyces ferrugineus (Prokaryotes > Bacteria > Actinomycetota > Streptomyces)
Projected from a reference pathway through KEGG orthologs, so not all of it need apply to this organism.
Only part of this genome's gene assignments is listed here.

[Reaction sequence 1 (genes listed for only part of it)]
1. Sulfur-carrier protein => Adenylyl-[sulfur-carrier protein]. Reaction R07459.
2. Adenylyl-[sulfur-carrier protein] => Thiocarboxy-[sulfur-carrier protein]. Reaction R07461.
3. New starting compound: Glycine => Iminoglycine. Glycine + Oxygen <=> Iminoglycine + Hydrogen peroxide (R07463, EC 1.4.3.19). Catalysed by glycine oxidase: thiO (IM697_11335).
4. 1-Deoxy-D-xylulose 5-phosphate + Iminoglycine + Thiocarboxy-[sulfur-carrier protein] => 2-[(2R,5Z)-2-Carboxy-4-methylthiazol-5(2H)-ylidene]ethyl phosphate. 1-Deoxy-D-xylulose 5-phosphate + Iminoglycine + Thiocarboxy-[sulfur-carrier protein] <=> 2-[(2R,5Z)-2-Carboxy-4-methylthiazol-5(2H)-ylidene]ethyl phosphate + Sulfur-carrier protein + 2 H2O (R10247, EC 2.8.1.10). Catalysed by thiazole synthase: IM697_11325.
5. 2-[(2R,5Z)-2-Carboxy-4-methylthiazol-5(2H)-ylidene]ethyl phosphate => 2-(2-Carboxy-4-methylthiazol-5-yl)ethyl phosphate. Reaction R09977.
6. New starting compound: Aminoimidazole ribotide => 4-Amino-2-methyl-5-(phosphooxymethyl)pyrimidine. Aminoimidazole ribotide + S-Adenosyl-L-methionine <=> 4-Amino-2-methyl-5-(phosphooxymethyl)pyrimidine + 5'-Deoxyadenosine + L-Methionine + Formate + CO (R03472, EC 4.1.99.17). Catalysed by phosphomethylpyrimidine synthase: thiC (IM697_01380).
7. 4-Amino-2-methyl-5-(phosphooxymethyl)pyrimidine => 4-Amino-5-hydroxymethyl-2-methylpyrimidine diphosphate. ATP + 4-Amino-2-methyl-5-(phosphooxymethyl)pyrimidine <=> ADP + 4-Amino-5-hydroxymethyl-2-methylpyrimidine diphosphate (R04509, EC 2.7.4.7). Catalysed by hydroxymethylpyrimidine/phosphomethylpyrimidine kinase: thiD (IM697_35345).
8. 4-Amino-5-hydroxymethyl-2-methylpyrimidine diphosphate + 2-(2-Carboxy-4-methylthiazol-5-yl)ethyl phosphate => Thiamin monophosphate. 4-Amino-5-hydroxymethyl-2-methylpyrimidine diphosphate + 2-(2-Carboxy-4-methylthiazol-5-yl)ethyl phosphate <=> Thiamin monophosphate + Diphosphate + CO2 (R10712, EC 2.5.1.3). Catalysed by thiamine-phosphate pyrophosphorylase: IM697_11355.
9. Thiamin monophosphate => Thiamin diphosphate. ATP + Thiamin monophosphate <=> ADP + Thiamin diphosphate (R00617, EC 2.7.4.16). Catalysed by thiamine-monophosphate kinase: IM697_35350.

[Reaction sequence 2 (genes listed for only part of it)]
1. 5-(2-Hydroxyethyl)-4-methylthiazole => 4-Methyl-5-(2-phosphooxyethyl)thiazole. Reaction R04448.
2. New starting compound: 4-Amino-5-hydroxymethyl-2-methylpyrimidine => 4-Amino-2-methyl-5-(phosphooxymethyl)pyrimidine. ATP + 4-Amino-5-hydroxymethyl-2-methylpyrimidine <=> ADP + 4-Amino-2-methyl-5-(phosphooxymethyl)pyrimidine (R03471, EC 2.7.1.49). Catalysed by hydroxymethylpyrimidine/phosphomethylpyrimidine kinase: thiD.
3. 4-Amino-2-methyl-5-(phosphooxymethyl)pyrimidine => 4-Amino-5-hydroxymethyl-2-methylpyrimidine diphosphate. Reaction R04509 (thiD), as in step 7 of reaction sequence 1.
4. 4-Amino-5-hydroxymethyl-2-methylpyrimidine diphosphate + 4-Methyl-5-(2-phosphooxyethyl)thiazole => Thiamin monophosphate. 4-Amino-5-hydroxymethyl-2-methylpyrimidine diphosphate + 4-Methyl-5-(2-phosphooxyethyl)thiazole <=> Diphosphate + Thiamin monophosphate (R03223, EC 2.5.1.3). Catalysed by thiamine-phosphate pyrophosphorylase: IM697_11355.

[Further reactions]
- Thiamin monophosphate => Thiamine. Thiamin monophosphate + H2O <=> Thiamine + Orthophosphate (R02135, EC 3.1.3.100). Catalysed by ribosome biogenesis GTPase / thiamine phosphate phosphatase: rsgA (IM697_32120), rsgA (IM697_37780).
- Thiamin diphosphate => Thiamin monophosphate. Thiamin diphosphate + H2O <=> Thiamin monophosphate + Orthophosphate (R00615, EC 3.6.1.-). Catalysed by ribosome biogenesis GTPase / thiamine phosphate phosphatase: rsgA.
- Thiamin diphosphate => Thiamin triphosphate. Thiamin diphosphate + ADP <=> Thiamin triphosphate + AMP (R11319, EC 2.7.4.3). Catalysed by adenylate kinase: IM697_40600.
- D-Glyceraldehyde 3-phosphate + Pyruvate => 1-Deoxy-D-xylulose 5-phosphate. Pyruvate + D-Glyceraldehyde 3-phosphate <=> 1-Deoxy-D-xylulose 5-phosphate + CO2 (R05636, EC 2.2.1.7). Catalysed by 1-deoxy-D-xylulose-5-phosphate synthase: IM697_28440, IM697_33160.
- [Enzyme]-cysteine + L-Cysteine => [Enzyme]-S-sulfanylcysteine. [Enzyme]-cysteine + L-Cysteine <=> [Enzyme]-S-sulfanylcysteine + L-Alanine (R07460, EC 2.8.1.7). Catalysed by cysteine desulfurase: IM697_11080, IM697_31425, IM697_35865.

This pathway is Thiamine metabolism - Streptomyces ferrugineus.
KEGG pathway sfeu00730
Class: Metabolism > Metabolism of cofactors and vitamins
